# Lipid metabolism > glycerolipid biosynthesis > cardiolipin > cardiolipin deacylase

Organism: Citrus clementina
Source: MapMan bin assignment (PLAZA 5.0)

Genes assigned to this bin (1):
- LOC18040327 (1-acylglycerol-3-phosphate O-acyltransferase)

Identifier: 5.2.8.2
Parent bin: Lipid metabolism > glycerolipid biosynthesis > cardiolipin
